# Redox homeostasis > thiol-based redox regulation > peroxiredoxin activities

Organism: Tripterygium wilfordii
Source: MapMan bin assignment (PLAZA 5.0)

Redox homeostasis > thiol-based redox regulation > peroxiredoxin activities > typical 2-Cys peroxiredoxin (2-CysPrx) (2):
TWI53G2011 TWI74G0619

Redox homeostasis > thiol-based redox regulation > peroxiredoxin activities > atypical 2-Cys peroxiredoxin (PrxQ) (1):
TWI32G1285

Redox homeostasis > thiol-based redox regulation > peroxiredoxin activities > 1-Cys peroxiredoxin (1-CysPrx) (1):
- TWI09G1588

Redox homeostasis > thiol-based redox regulation > peroxiredoxin activities > type-2 peroxiredoxin (PrxII) (5):
- TWI53G1300
- TWI34G2016
- TWI53G0578
- TWI32G0155
- TWI36G0390

Identifier: 10.4.2
Parent bin: Redox homeostasis > thiol-based redox regulation
Child terms with annotated genes: Redox homeostasis > thiol-based redox regulation > peroxiredoxin activities > typical 2-Cys peroxiredoxin (2-CysPrx) (2); Redox homeostasis > thiol-based redox regulation > peroxiredoxin activities > atypical 2-Cys peroxiredoxin (PrxQ) (1); Redox homeostasis > thiol-based redox regulation > peroxiredoxin activities > 1-Cys peroxiredoxin (1-CysPrx) (1); Redox homeostasis > thiol-based redox regulation > peroxiredoxin activities > type-2 peroxiredoxin (PrxII) (5)
